Fatty acid biosynthesis in Esox lucius

Class: Lipid metabolism. Proteins placed by automatic annotation (unreviewed entries).

Member: 3-hydroxyacyl-[acyl-carrier-protein] dehydratase (EC 4.2.1.59); 3-oxoacyl-[acyl-carrier-protein] reductase (EC 1.1.1.100); beta-ketoacyl-[acyl-carrier-protein] synthase I (EC 2.3.1.41); [acyl-carrier-protein] S-malonyltransferase (EC 2.3.1.39); enoyl-[acyl-carrier-protein] reductase (NADPH, Re-specific) (EC 1.3.1.39); enoyl-[acyl-carrier-protein] reductase (EC 1.3.1.104); [acyl-carrier-protein] S-acetyltransferase (EC 2.3.1.38); oleoyl-[acyl-carrier-protein] hydrolase (EC 3.1.2.14). Genes: FASN (A0A3P8YLM7)
  a (3R)-hydroxyacyl-[ACP] = a (2E)-enoyl-[ACP] + H2O [RHEA:13097]
  (3R)-hydroxydecanoyl-[ACP] = (2E)-decenoyl-[ACP] + H2O [RHEA:41860]
  a (3R)-hydroxyacyl-[ACP] + NADP(+) = a 3-oxoacyl-[ACP] + NADPH + H(+) [RHEA:17397]
  a fatty acyl-[ACP] + malonyl-[ACP] + H(+) = a 3-oxoacyl-[ACP] + holo-[ACP] + CO2 [RHEA:22836]
  holo-[ACP] + malonyl-CoA = malonyl-[ACP] + CoA [RHEA:41792]
  hexanoyl-[ACP] + malonyl-[ACP] + H(+) = 3-oxooctanoyl-[ACP] + holo-[ACP] + CO2 [RHEA:41836]
  decanoyl-[ACP] + malonyl-[ACP] + H(+) = 3-oxododecanoyl-[ACP] + holo-[ACP] + CO2 [RHEA:41868]
  tetradecanoyl-[ACP] + malonyl-[ACP] + H(+) = 3-oxohexadecanoyl-[ACP] + holo-[ACP] + CO2 [RHEA:41900]
  dodecanoyl-[ACP] + malonyl-[ACP] + H(+) = 3-oxotetradecanoyl-[ACP] + holo-[ACP] + CO2 [RHEA:41884]
  octanoyl-[ACP] + malonyl-[ACP] + H(+) = 3-oxodecanoyl-[ACP] + holo-[ACP] + CO2 [RHEA:41852]
  butanoyl-[ACP] + malonyl-[ACP] + H(+) = 3-oxohexanoyl-[ACP] + holo-[ACP] + CO2 [RHEA:41820]
  a 2,3-saturated acyl-[ACP] + NADP(+) = a (2E)-enoyl-[ACP] + NADPH + H(+) [RHEA:22564]
  (3R)-hydroxyhexadecanoyl-[ACP] = (2E)-hexadecenoyl-[ACP] + H2O [RHEA:41908]
  (3R)-hydroxybutanoyl-[ACP] = (2E)-butenoyl-[ACP] + H2O [RHEA:41808]
  (3R)-hydroxydodecanoyl-[ACP] = (2E)-dodecenoyl-[ACP] + H2O [RHEA:41876]
  3-oxohexanoyl-[ACP] + NADPH + H(+) = (3R)-hydroxyhexanoyl-[ACP] + NADP(+) [RHEA:41824]
  hexadecanoyl-[ACP] + malonyl-[ACP] + H(+) = 3-oxooctadecanoyl-[ACP] + holo-[ACP] + CO2 [RHEA:41916]
  3-oxooctanoyl-[ACP] + NADPH + H(+) = (3R)-hydroxyoctanoyl-[ACP] + NADP(+) [RHEA:41840]
  (2E)-butenoyl-[ACP] + NADPH + H(+) = butanoyl-[ACP] + NADP(+) [RHEA:41812]
  (3R)-hydroxyhexanoyl-[ACP] = (2E)-hexenoyl-[ACP] + H2O [RHEA:41828]
  3-oxodecanoyl-[ACP] + NADPH + H(+) = (3R)-hydroxydecanoyl-[ACP] + NADP(+) [RHEA:41856]
  3-oxohexadecanoyl-[ACP] + NADPH + H(+) = (3R)-hydroxyhexadecanoyl-[ACP] + NADP(+) [RHEA:41904]
  (3R)-hydroxyoctanoyl-[ACP] = (2E)-octenoyl-[ACP] + H2O [RHEA:41844]
  3-oxobutanoyl-[ACP] + NADPH + H(+) = (3R)-hydroxybutanoyl-[ACP] + NADP(+) [RHEA:41804]
  (3R)-hydroxytetradecanoyl-[ACP] = (2E)-tetradecenoyl-[ACP] + H2O [RHEA:41892]
  holo-[ACP] + acetyl-CoA = acetyl-[ACP] + CoA [RHEA:41788]
  (2E)-hexenoyl-[ACP] + NADPH + H(+) = hexanoyl-[ACP] + NADP(+) [RHEA:41832]
  (2E)-hexadecenoyl-[ACP] + NADPH + H(+) = hexadecanoyl-[ACP] + NADP(+) [RHEA:41912]
  hexadecanoyl-[ACP] + H2O = hexadecanoate + holo-[ACP] + H(+) [RHEA:41932]
  acetyl-[ACP] + malonyl-[ACP] + H(+) = 3-oxobutanoyl-[ACP] + holo-[ACP] + CO2 [RHEA:41800]
  3-oxotetradecanoyl-[ACP] + NADPH + H(+) = (3R)-hydroxytetradecanoyl-[ACP] + NADP(+) [RHEA:41888]
  tetradecanoyl-[ACP] + H2O = tetradecanoate + holo-[ACP] + H(+) [RHEA:30123]
  3-oxododecanoyl-[ACP] + NADPH + H(+) = (3R)-hydroxydodecanoyl-[ACP] + NADP(+) [RHEA:41872]
  (2E)-decenoyl-[ACP] + NADPH + H(+) = decanoyl-[ACP] + NADP(+) [RHEA:41864]
  (2E)-dodecenoyl-[ACP] + NADPH + H(+) = dodecanoyl-[ACP] + NADP(+) [RHEA:41880]
  (2E)-tetradecenoyl-[ACP] + NADPH + H(+) = tetradecanoyl-[ACP] + NADP(+) [RHEA:41896]
  3-oxooctadecanoyl-[ACP] + NADPH + H(+) = (3R)-hydroxyoctadecanoyl-[ACP] + NADP(+) [RHEA:41920]
  (2E)-octadecenoyl-[ACP] + NADPH + H(+) = octadecanoyl-[ACP] + NADP(+) [RHEA:41928]
  (2E)-octenoyl-[ACP] + NADPH + H(+) = octanoyl-[ACP] + NADP(+) [RHEA:41848]
  (3R)-hydroxyoctadecanoyl-[ACP] = (2E)-octadecenoyl-[ACP] + H2O [RHEA:41924]
Member: 3-hydroxyacyl-[acyl-carrier-protein] dehydratase (EC 4.2.1.59); 3-oxoacyl-[acyl-carrier-protein] reductase (EC 1.1.1.100); beta-ketoacyl-[acyl-carrier-protein] synthase I (EC 2.3.1.41); [acyl-carrier-protein] S-malonyltransferase (EC 2.3.1.39); enoyl-[acyl-carrier-protein] reductase (NADPH, Re-specific) (EC 1.3.1.39); enoyl-[acyl-carrier-protein] reductase (EC 1.3.1.104); [acyl-carrier-protein] S-acetyltransferase (EC 2.3.1.38); oleoyl-[acyl-carrier-protein] hydrolase (EC 3.1.2.14). Genes: FASN (A0A6Q2Y0D1)
  a (3R)-hydroxyacyl-[ACP] = a (2E)-enoyl-[ACP] + H2O [RHEA:13097]
  (3R)-hydroxydecanoyl-[ACP] = (2E)-decenoyl-[ACP] + H2O [RHEA:41860]
  a (3R)-hydroxyacyl-[ACP] + NADP(+) = a 3-oxoacyl-[ACP] + NADPH + H(+) [RHEA:17397]
  a fatty acyl-[ACP] + malonyl-[ACP] + H(+) = a 3-oxoacyl-[ACP] + holo-[ACP] + CO2 [RHEA:22836]
  holo-[ACP] + malonyl-CoA = malonyl-[ACP] + CoA [RHEA:41792]
  decanoyl-[ACP] + malonyl-[ACP] + H(+) = 3-oxododecanoyl-[ACP] + holo-[ACP] + CO2 [RHEA:41868]
  dodecanoyl-[ACP] + malonyl-[ACP] + H(+) = 3-oxotetradecanoyl-[ACP] + holo-[ACP] + CO2 [RHEA:41884]
  hexanoyl-[ACP] + malonyl-[ACP] + H(+) = 3-oxooctanoyl-[ACP] + holo-[ACP] + CO2 [RHEA:41836]
  octanoyl-[ACP] + malonyl-[ACP] + H(+) = 3-oxodecanoyl-[ACP] + holo-[ACP] + CO2 [RHEA:41852]
  tetradecanoyl-[ACP] + malonyl-[ACP] + H(+) = 3-oxohexadecanoyl-[ACP] + holo-[ACP] + CO2 [RHEA:41900]
  butanoyl-[ACP] + malonyl-[ACP] + H(+) = 3-oxohexanoyl-[ACP] + holo-[ACP] + CO2 [RHEA:41820]
  a 2,3-saturated acyl-[ACP] + NADP(+) = a (2E)-enoyl-[ACP] + NADPH + H(+) [RHEA:22564]
  (3R)-hydroxyhexadecanoyl-[ACP] = (2E)-hexadecenoyl-[ACP] + H2O [RHEA:41908]
  (3R)-hydroxyoctanoyl-[ACP] = (2E)-octenoyl-[ACP] + H2O [RHEA:41844]
  3-oxohexadecanoyl-[ACP] + NADPH + H(+) = (3R)-hydroxyhexadecanoyl-[ACP] + NADP(+) [RHEA:41904]
  (3R)-hydroxydodecanoyl-[ACP] = (2E)-dodecenoyl-[ACP] + H2O [RHEA:41876]
  (2E)-butenoyl-[ACP] + NADPH + H(+) = butanoyl-[ACP] + NADP(+) [RHEA:41812]
  (3R)-hydroxybutanoyl-[ACP] = (2E)-butenoyl-[ACP] + H2O [RHEA:41808]
  3-oxobutanoyl-[ACP] + NADPH + H(+) = (3R)-hydroxybutanoyl-[ACP] + NADP(+) [RHEA:41804]
  (3R)-hydroxytetradecanoyl-[ACP] = (2E)-tetradecenoyl-[ACP] + H2O [RHEA:41892]
  3-oxohexanoyl-[ACP] + NADPH + H(+) = (3R)-hydroxyhexanoyl-[ACP] + NADP(+) [RHEA:41824]
  hexadecanoyl-[ACP] + malonyl-[ACP] + H(+) = 3-oxooctadecanoyl-[ACP] + holo-[ACP] + CO2 [RHEA:41916]
  (3R)-hydroxyhexanoyl-[ACP] = (2E)-hexenoyl-[ACP] + H2O [RHEA:41828]
  3-oxodecanoyl-[ACP] + NADPH + H(+) = (3R)-hydroxydecanoyl-[ACP] + NADP(+) [RHEA:41856]
  3-oxooctanoyl-[ACP] + NADPH + H(+) = (3R)-hydroxyoctanoyl-[ACP] + NADP(+) [RHEA:41840]
  (2E)-decenoyl-[ACP] + NADPH + H(+) = decanoyl-[ACP] + NADP(+) [RHEA:41864]
  (2E)-dodecenoyl-[ACP] + NADPH + H(+) = dodecanoyl-[ACP] + NADP(+) [RHEA:41880]
  3-oxooctadecanoyl-[ACP] + NADPH + H(+) = (3R)-hydroxyoctadecanoyl-[ACP] + NADP(+) [RHEA:41920]
  holo-[ACP] + acetyl-CoA = acetyl-[ACP] + CoA [RHEA:41788]
  3-oxododecanoyl-[ACP] + NADPH + H(+) = (3R)-hydroxydodecanoyl-[ACP] + NADP(+) [RHEA:41872]
  (2E)-tetradecenoyl-[ACP] + NADPH + H(+) = tetradecanoyl-[ACP] + NADP(+) [RHEA:41896]
  (2E)-hexenoyl-[ACP] + NADPH + H(+) = hexanoyl-[ACP] + NADP(+) [RHEA:41832]
  (2E)-hexadecenoyl-[ACP] + NADPH + H(+) = hexadecanoyl-[ACP] + NADP(+) [RHEA:41912]
  acetyl-[ACP] + malonyl-[ACP] + H(+) = 3-oxobutanoyl-[ACP] + holo-[ACP] + CO2 [RHEA:41800]
  3-oxotetradecanoyl-[ACP] + NADPH + H(+) = (3R)-hydroxytetradecanoyl-[ACP] + NADP(+) [RHEA:41888]
  hexadecanoyl-[ACP] + H2O = hexadecanoate + holo-[ACP] + H(+) [RHEA:41932]
  (2E)-octenoyl-[ACP] + NADPH + H(+) = octanoyl-[ACP] + NADP(+) [RHEA:41848]
  (3R)-hydroxyoctadecanoyl-[ACP] = (2E)-octadecenoyl-[ACP] + H2O [RHEA:41924]
  tetradecanoyl-[ACP] + H2O = tetradecanoate + holo-[ACP] + H(+) [RHEA:30123]
  (2E)-octadecenoyl-[ACP] + NADPH + H(+) = octadecanoyl-[ACP] + NADP(+) [RHEA:41928]
Member: 3-hydroxyacyl-[acyl-carrier-protein] dehydratase (EC 4.2.1.59); 3-oxoacyl-[acyl-carrier-protein] reductase (EC 1.1.1.100); beta-ketoacyl-[acyl-carrier-protein] synthase I (EC 2.3.1.41); [acyl-carrier-protein] S-malonyltransferase (EC 2.3.1.39); enoyl-[acyl-carrier-protein] reductase (NADPH, Re-specific) (EC 1.3.1.39); enoyl-[acyl-carrier-protein] reductase (EC 1.3.1.104); oleoyl-[acyl-carrier-protein] hydrolase (EC 3.1.2.14); [acyl-carrier-protein] S-acetyltransferase (EC 2.3.1.38). Genes: FASN (A0A6Q2X0B9)
  a (3R)-hydroxyacyl-[ACP] = a (2E)-enoyl-[ACP] + H2O [RHEA:13097]
  (3R)-hydroxydecanoyl-[ACP] = (2E)-decenoyl-[ACP] + H2O [RHEA:41860]
  a (3R)-hydroxyacyl-[ACP] + NADP(+) = a 3-oxoacyl-[ACP] + NADPH + H(+) [RHEA:17397]
  a fatty acyl-[ACP] + malonyl-[ACP] + H(+) = a 3-oxoacyl-[ACP] + holo-[ACP] + CO2 [RHEA:22836]
  holo-[ACP] + malonyl-CoA = malonyl-[ACP] + CoA [RHEA:41792]
  dodecanoyl-[ACP] + malonyl-[ACP] + H(+) = 3-oxotetradecanoyl-[ACP] + holo-[ACP] + CO2 [RHEA:41884]
  hexanoyl-[ACP] + malonyl-[ACP] + H(+) = 3-oxooctanoyl-[ACP] + holo-[ACP] + CO2 [RHEA:41836]
  octanoyl-[ACP] + malonyl-[ACP] + H(+) = 3-oxodecanoyl-[ACP] + holo-[ACP] + CO2 [RHEA:41852]
  decanoyl-[ACP] + malonyl-[ACP] + H(+) = 3-oxododecanoyl-[ACP] + holo-[ACP] + CO2 [RHEA:41868]
  tetradecanoyl-[ACP] + malonyl-[ACP] + H(+) = 3-oxohexadecanoyl-[ACP] + holo-[ACP] + CO2 [RHEA:41900]
  butanoyl-[ACP] + malonyl-[ACP] + H(+) = 3-oxohexanoyl-[ACP] + holo-[ACP] + CO2 [RHEA:41820]
  a 2,3-saturated acyl-[ACP] + NADP(+) = a (2E)-enoyl-[ACP] + NADPH + H(+) [RHEA:22564]
  (3R)-hydroxyhexadecanoyl-[ACP] = (2E)-hexadecenoyl-[ACP] + H2O [RHEA:41908]
  3-oxohexadecanoyl-[ACP] + NADPH + H(+) = (3R)-hydroxyhexadecanoyl-[ACP] + NADP(+) [RHEA:41904]
  3-oxooctanoyl-[ACP] + NADPH + H(+) = (3R)-hydroxyoctanoyl-[ACP] + NADP(+) [RHEA:41840]
  (3R)-hydroxydodecanoyl-[ACP] = (2E)-dodecenoyl-[ACP] + H2O [RHEA:41876]
  (3R)-hydroxyoctanoyl-[ACP] = (2E)-octenoyl-[ACP] + H2O [RHEA:41844]
  (2E)-butenoyl-[ACP] + NADPH + H(+) = butanoyl-[ACP] + NADP(+) [RHEA:41812]
  (3R)-hydroxytetradecanoyl-[ACP] = (2E)-tetradecenoyl-[ACP] + H2O [RHEA:41892]
  3-oxobutanoyl-[ACP] + NADPH + H(+) = (3R)-hydroxybutanoyl-[ACP] + NADP(+) [RHEA:41804]
  (3R)-hydroxybutanoyl-[ACP] = (2E)-butenoyl-[ACP] + H2O [RHEA:41808]
  3-oxohexanoyl-[ACP] + NADPH + H(+) = (3R)-hydroxyhexanoyl-[ACP] + NADP(+) [RHEA:41824]
  hexadecanoyl-[ACP] + malonyl-[ACP] + H(+) = 3-oxooctadecanoyl-[ACP] + holo-[ACP] + CO2 [RHEA:41916]
  (3R)-hydroxyhexanoyl-[ACP] = (2E)-hexenoyl-[ACP] + H2O [RHEA:41828]
  3-oxodecanoyl-[ACP] + NADPH + H(+) = (3R)-hydroxydecanoyl-[ACP] + NADP(+) [RHEA:41856]
  (2E)-octadecenoyl-[ACP] + NADPH + H(+) = octadecanoyl-[ACP] + NADP(+) [RHEA:41928]
  acetyl-[ACP] + malonyl-[ACP] + H(+) = 3-oxobutanoyl-[ACP] + holo-[ACP] + CO2 [RHEA:41800]
  3-oxotetradecanoyl-[ACP] + NADPH + H(+) = (3R)-hydroxytetradecanoyl-[ACP] + NADP(+) [RHEA:41888]
  3-oxododecanoyl-[ACP] + NADPH + H(+) = (3R)-hydroxydodecanoyl-[ACP] + NADP(+) [RHEA:41872]
  (2E)-tetradecenoyl-[ACP] + NADPH + H(+) = tetradecanoyl-[ACP] + NADP(+) [RHEA:41896]
  (2E)-decenoyl-[ACP] + NADPH + H(+) = decanoyl-[ACP] + NADP(+) [RHEA:41864]
  (2E)-dodecenoyl-[ACP] + NADPH + H(+) = dodecanoyl-[ACP] + NADP(+) [RHEA:41880]
  (2E)-octenoyl-[ACP] + NADPH + H(+) = octanoyl-[ACP] + NADP(+) [RHEA:41848]
  (3R)-hydroxyoctadecanoyl-[ACP] = (2E)-octadecenoyl-[ACP] + H2O [RHEA:41924]
  tetradecanoyl-[ACP] + H2O = tetradecanoate + holo-[ACP] + H(+) [RHEA:30123]
  holo-[ACP] + acetyl-CoA = acetyl-[ACP] + CoA [RHEA:41788]
  (2E)-hexenoyl-[ACP] + NADPH + H(+) = hexanoyl-[ACP] + NADP(+) [RHEA:41832]
  (2E)-hexadecenoyl-[ACP] + NADPH + H(+) = hexadecanoyl-[ACP] + NADP(+) [RHEA:41912]
  hexadecanoyl-[ACP] + H2O = hexadecanoate + holo-[ACP] + H(+) [RHEA:41932]
  3-oxooctadecanoyl-[ACP] + NADPH + H(+) = (3R)-hydroxyoctadecanoyl-[ACP] + NADP(+) [RHEA:41920]
Member: 3-hydroxyacyl-[acyl-carrier-protein] dehydratase (EC 4.2.1.59); 3-oxoacyl-[acyl-carrier-protein] reductase (EC 1.1.1.100); beta-ketoacyl-[acyl-carrier-protein] synthase I (EC 2.3.1.41); [acyl-carrier-protein] S-malonyltransferase (EC 2.3.1.39); enoyl-[acyl-carrier-protein] reductase (NADPH, Re-specific) (EC 1.3.1.39); enoyl-[acyl-carrier-protein] reductase (EC 1.3.1.104); oleoyl-[acyl-carrier-protein] hydrolase (EC 3.1.2.14); [acyl-carrier-protein] S-acetyltransferase (EC 2.3.1.38). Genes: FASN (A0A6Q2X8W8)
  a (3R)-hydroxyacyl-[ACP] = a (2E)-enoyl-[ACP] + H2O [RHEA:13097]
  (3R)-hydroxydecanoyl-[ACP] = (2E)-decenoyl-[ACP] + H2O [RHEA:41860]
  a (3R)-hydroxyacyl-[ACP] + NADP(+) = a 3-oxoacyl-[ACP] + NADPH + H(+) [RHEA:17397]
  a fatty acyl-[ACP] + malonyl-[ACP] + H(+) = a 3-oxoacyl-[ACP] + holo-[ACP] + CO2 [RHEA:22836]
  holo-[ACP] + malonyl-CoA = malonyl-[ACP] + CoA [RHEA:41792]
  dodecanoyl-[ACP] + malonyl-[ACP] + H(+) = 3-oxotetradecanoyl-[ACP] + holo-[ACP] + CO2 [RHEA:41884]
  octanoyl-[ACP] + malonyl-[ACP] + H(+) = 3-oxodecanoyl-[ACP] + holo-[ACP] + CO2 [RHEA:41852]
  tetradecanoyl-[ACP] + malonyl-[ACP] + H(+) = 3-oxohexadecanoyl-[ACP] + holo-[ACP] + CO2 [RHEA:41900]
  hexanoyl-[ACP] + malonyl-[ACP] + H(+) = 3-oxooctanoyl-[ACP] + holo-[ACP] + CO2 [RHEA:41836]
  decanoyl-[ACP] + malonyl-[ACP] + H(+) = 3-oxododecanoyl-[ACP] + holo-[ACP] + CO2 [RHEA:41868]
  butanoyl-[ACP] + malonyl-[ACP] + H(+) = 3-oxohexanoyl-[ACP] + holo-[ACP] + CO2 [RHEA:41820]
  a 2,3-saturated acyl-[ACP] + NADP(+) = a (2E)-enoyl-[ACP] + NADPH + H(+) [RHEA:22564]
  (3R)-hydroxyhexadecanoyl-[ACP] = (2E)-hexadecenoyl-[ACP] + H2O [RHEA:41908]
  3-oxobutanoyl-[ACP] + NADPH + H(+) = (3R)-hydroxybutanoyl-[ACP] + NADP(+) [RHEA:41804]
  3-oxohexadecanoyl-[ACP] + NADPH + H(+) = (3R)-hydroxyhexadecanoyl-[ACP] + NADP(+) [RHEA:41904]
  (2E)-butenoyl-[ACP] + NADPH + H(+) = butanoyl-[ACP] + NADP(+) [RHEA:41812]
  3-oxooctanoyl-[ACP] + NADPH + H(+) = (3R)-hydroxyoctanoyl-[ACP] + NADP(+) [RHEA:41840]
  (3R)-hydroxybutanoyl-[ACP] = (2E)-butenoyl-[ACP] + H2O [RHEA:41808]
  (3R)-hydroxyhexanoyl-[ACP] = (2E)-hexenoyl-[ACP] + H2O [RHEA:41828]
  3-oxodecanoyl-[ACP] + NADPH + H(+) = (3R)-hydroxydecanoyl-[ACP] + NADP(+) [RHEA:41856]
  (3R)-hydroxyoctanoyl-[ACP] = (2E)-octenoyl-[ACP] + H2O [RHEA:41844]
  (3R)-hydroxytetradecanoyl-[ACP] = (2E)-tetradecenoyl-[ACP] + H2O [RHEA:41892]
  (3R)-hydroxydodecanoyl-[ACP] = (2E)-dodecenoyl-[ACP] + H2O [RHEA:41876]
  3-oxohexanoyl-[ACP] + NADPH + H(+) = (3R)-hydroxyhexanoyl-[ACP] + NADP(+) [RHEA:41824]
  hexadecanoyl-[ACP] + malonyl-[ACP] + H(+) = 3-oxooctadecanoyl-[ACP] + holo-[ACP] + CO2 [RHEA:41916]
  tetradecanoyl-[ACP] + H2O = tetradecanoate + holo-[ACP] + H(+) [RHEA:30123]
  (2E)-tetradecenoyl-[ACP] + NADPH + H(+) = tetradecanoyl-[ACP] + NADP(+) [RHEA:41896]
  3-oxododecanoyl-[ACP] + NADPH + H(+) = (3R)-hydroxydodecanoyl-[ACP] + NADP(+) [RHEA:41872]
  (2E)-octadecenoyl-[ACP] + NADPH + H(+) = octadecanoyl-[ACP] + NADP(+) [RHEA:41928]
  (2E)-hexenoyl-[ACP] + NADPH + H(+) = hexanoyl-[ACP] + NADP(+) [RHEA:41832]
  (2E)-hexadecenoyl-[ACP] + NADPH + H(+) = hexadecanoyl-[ACP] + NADP(+) [RHEA:41912]
  (2E)-octenoyl-[ACP] + NADPH + H(+) = octanoyl-[ACP] + NADP(+) [RHEA:41848]
  (3R)-hydroxyoctadecanoyl-[ACP] = (2E)-octadecenoyl-[ACP] + H2O [RHEA:41924]
  holo-[ACP] + acetyl-CoA = acetyl-[ACP] + CoA [RHEA:41788]
  hexadecanoyl-[ACP] + H2O = hexadecanoate + holo-[ACP] + H(+) [RHEA:41932]
  3-oxooctadecanoyl-[ACP] + NADPH + H(+) = (3R)-hydroxyoctadecanoyl-[ACP] + NADP(+) [RHEA:41920]
  acetyl-[ACP] + malonyl-[ACP] + H(+) = 3-oxobutanoyl-[ACP] + holo-[ACP] + CO2 [RHEA:41800]
  3-oxotetradecanoyl-[ACP] + NADPH + H(+) = (3R)-hydroxytetradecanoyl-[ACP] + NADP(+) [RHEA:41888]
  (2E)-decenoyl-[ACP] + NADPH + H(+) = decanoyl-[ACP] + NADP(+) [RHEA:41864]
  (2E)-dodecenoyl-[ACP] + NADPH + H(+) = dodecanoyl-[ACP] + NADP(+) [RHEA:41880]
Member: 3-hydroxyacyl-[acyl-carrier-protein] dehydratase (EC 4.2.1.59); 3-oxoacyl-[acyl-carrier-protein] reductase (EC 1.1.1.100); beta-ketoacyl-[acyl-carrier-protein] synthase I (EC 2.3.1.41); [acyl-carrier-protein] S-malonyltransferase (EC 2.3.1.39); enoyl-[acyl-carrier-protein] reductase (NADPH, Re-specific) (EC 1.3.1.39); enoyl-[acyl-carrier-protein] reductase (EC 1.3.1.104); oleoyl-[acyl-carrier-protein] hydrolase (EC 3.1.2.14); [acyl-carrier-protein] S-acetyltransferase (EC 2.3.1.38). Genes: FASN (A0A6Q2X5N5)
  a (3R)-hydroxyacyl-[ACP] = a (2E)-enoyl-[ACP] + H2O [RHEA:13097]
  (3R)-hydroxydecanoyl-[ACP] = (2E)-decenoyl-[ACP] + H2O [RHEA:41860]
  a (3R)-hydroxyacyl-[ACP] + NADP(+) = a 3-oxoacyl-[ACP] + NADPH + H(+) [RHEA:17397]
  a fatty acyl-[ACP] + malonyl-[ACP] + H(+) = a 3-oxoacyl-[ACP] + holo-[ACP] + CO2 [RHEA:22836]
  holo-[ACP] + malonyl-CoA = malonyl-[ACP] + CoA [RHEA:41792]
  tetradecanoyl-[ACP] + malonyl-[ACP] + H(+) = 3-oxohexadecanoyl-[ACP] + holo-[ACP] + CO2 [RHEA:41900]
  hexanoyl-[ACP] + malonyl-[ACP] + H(+) = 3-oxooctanoyl-[ACP] + holo-[ACP] + CO2 [RHEA:41836]
  octanoyl-[ACP] + malonyl-[ACP] + H(+) = 3-oxodecanoyl-[ACP] + holo-[ACP] + CO2 [RHEA:41852]
  dodecanoyl-[ACP] + malonyl-[ACP] + H(+) = 3-oxotetradecanoyl-[ACP] + holo-[ACP] + CO2 [RHEA:41884]
  decanoyl-[ACP] + malonyl-[ACP] + H(+) = 3-oxododecanoyl-[ACP] + holo-[ACP] + CO2 [RHEA:41868]
  butanoyl-[ACP] + malonyl-[ACP] + H(+) = 3-oxohexanoyl-[ACP] + holo-[ACP] + CO2 [RHEA:41820]
  a 2,3-saturated acyl-[ACP] + NADP(+) = a (2E)-enoyl-[ACP] + NADPH + H(+) [RHEA:22564]
  (3R)-hydroxyhexadecanoyl-[ACP] = (2E)-hexadecenoyl-[ACP] + H2O [RHEA:41908]
  (3R)-hydroxyhexanoyl-[ACP] = (2E)-hexenoyl-[ACP] + H2O [RHEA:41828]
  3-oxodecanoyl-[ACP] + NADPH + H(+) = (3R)-hydroxydecanoyl-[ACP] + NADP(+) [RHEA:41856]
  (3R)-hydroxytetradecanoyl-[ACP] = (2E)-tetradecenoyl-[ACP] + H2O [RHEA:41892]
  (3R)-hydroxydodecanoyl-[ACP] = (2E)-dodecenoyl-[ACP] + H2O [RHEA:41876]
  3-oxooctanoyl-[ACP] + NADPH + H(+) = (3R)-hydroxyoctanoyl-[ACP] + NADP(+) [RHEA:41840]
  (3R)-hydroxybutanoyl-[ACP] = (2E)-butenoyl-[ACP] + H2O [RHEA:41808]
  3-oxohexanoyl-[ACP] + NADPH + H(+) = (3R)-hydroxyhexanoyl-[ACP] + NADP(+) [RHEA:41824]
  hexadecanoyl-[ACP] + malonyl-[ACP] + H(+) = 3-oxooctadecanoyl-[ACP] + holo-[ACP] + CO2 [RHEA:41916]
  3-oxohexadecanoyl-[ACP] + NADPH + H(+) = (3R)-hydroxyhexadecanoyl-[ACP] + NADP(+) [RHEA:41904]
  (2E)-butenoyl-[ACP] + NADPH + H(+) = butanoyl-[ACP] + NADP(+) [RHEA:41812]
  (3R)-hydroxyoctanoyl-[ACP] = (2E)-octenoyl-[ACP] + H2O [RHEA:41844]
  3-oxobutanoyl-[ACP] + NADPH + H(+) = (3R)-hydroxybutanoyl-[ACP] + NADP(+) [RHEA:41804]
  acetyl-[ACP] + malonyl-[ACP] + H(+) = 3-oxobutanoyl-[ACP] + holo-[ACP] + CO2 [RHEA:41800]
  3-oxotetradecanoyl-[ACP] + NADPH + H(+) = (3R)-hydroxytetradecanoyl-[ACP] + NADP(+) [RHEA:41888]
  (2E)-hexenoyl-[ACP] + NADPH + H(+) = hexanoyl-[ACP] + NADP(+) [RHEA:41832]
  (2E)-hexadecenoyl-[ACP] + NADPH + H(+) = hexadecanoyl-[ACP] + NADP(+) [RHEA:41912]
  tetradecanoyl-[ACP] + H2O = tetradecanoate + holo-[ACP] + H(+) [RHEA:30123]
  holo-[ACP] + acetyl-CoA = acetyl-[ACP] + CoA [RHEA:41788]
  3-oxooctadecanoyl-[ACP] + NADPH + H(+) = (3R)-hydroxyoctadecanoyl-[ACP] + NADP(+) [RHEA:41920]
  (2E)-octenoyl-[ACP] + NADPH + H(+) = octanoyl-[ACP] + NADP(+) [RHEA:41848]
  (3R)-hydroxyoctadecanoyl-[ACP] = (2E)-octadecenoyl-[ACP] + H2O [RHEA:41924]
  hexadecanoyl-[ACP] + H2O = hexadecanoate + holo-[ACP] + H(+) [RHEA:41932]
  (2E)-tetradecenoyl-[ACP] + NADPH + H(+) = tetradecanoyl-[ACP] + NADP(+) [RHEA:41896]
  3-oxododecanoyl-[ACP] + NADPH + H(+) = (3R)-hydroxydodecanoyl-[ACP] + NADP(+) [RHEA:41872]
  (2E)-octadecenoyl-[ACP] + NADPH + H(+) = octadecanoyl-[ACP] + NADP(+) [RHEA:41928]
  (2E)-decenoyl-[ACP] + NADPH + H(+) = decanoyl-[ACP] + NADP(+) [RHEA:41864]
  (2E)-dodecenoyl-[ACP] + NADPH + H(+) = dodecanoyl-[ACP] + NADP(+) [RHEA:41880]
Member: very-long-chain 3-oxoacyl-CoA synthase (EC 2.3.1.199). Genes: ELOVL4 (A0A3P8XIU1), ELOVL1 (A0A3P8YK67)
  a very-long-chain acyl-CoA + malonyl-CoA + H(+) = a very-long-chain 3-oxoacyl-CoA + CO2 + CoA [RHEA:32727]
Member: very-long-chain 3-oxoacyl-CoA synthase (EC 2.3.1.199). Genes: ELOVL6 (A0A6Q2X4V6)
  a very-long-chain acyl-CoA + malonyl-CoA + H(+) = a very-long-chain 3-oxoacyl-CoA + CO2 + CoA [RHEA:32727]
  hexadecanoyl-CoA + malonyl-CoA + H(+) = 3-oxooctadecanoyl-CoA + CO2 + CoA [RHEA:35315]
  dodecanoyl-CoA + malonyl-CoA + H(+) = 3-oxotetradecanoyl-CoA + CO2 + CoA [RHEA:60140]
  tetradecanoyl-CoA + malonyl-CoA + H(+) = 3-oxohexadecanoyl-CoA + CO2 + CoA [RHEA:39167]
Member: [acyl-carrier-protein] S-malonyltransferase (EC 2.3.1.39). Genes: ENSELUG00000008414.3 (A0A3P8XWD6), ENSELUG00000008236.3 (A0A3P8ZQD9), ENSELUG00000008267.3 (A0A3P8ZR32), ENSELUG00000042075.1 (A0A3P8ZRE7), ENSELUG00000008426.3 (A0A3P8ZRT2)
  holo-[ACP] + malonyl-CoA = malonyl-[ACP] + CoA [RHEA:41792]
Member: very-long-chain (3R)-3-hydroxyacyl-CoA dehydratase (EC 4.2.1.134). Genes: HACD3 (A0A3P8XF16), HACD2 (A0A3P8XRD2), HACD4 (A0A3P8YI80), HACD1 (A0A3P8ZRJ9)
  a very-long-chain (3R)-3-hydroxyacyl-CoA = a very-long-chain (2E)-enoyl-CoA + H2O [RHEA:45812]
  (3R)-hydroxyhexadecanoyl-CoA = (2E)-hexadecenoyl-CoA + H2O [RHEA:39159]
